Organism: Capsella grandiflora
Source: PlantRegMap
Method: promoter scan with the factor's binding motif, no further support

Genes with the motif in their promoter (668):
Cagra.0003s0014, Cagra.0003s0037, Cagra.0007s0010, Cagra.0007s0096, Cagra.0016s0007, Cagra.0026s0018, Cagra.0026s0049, Cagra.0026s0071, Cagra.0050s0045, Cagra.0050s0046, Cagra.0050s0103, Cagra.0053s0016, Cagra.0061s0001, Cagra.0062s0039, Cagra.0062s0043, Cagra.0084s0012, Cagra.0084s0035, Cagra.0084s0084, Cagra.0096s0066, Cagra.0104s0003, Cagra.0114s0015, Cagra.0120s0003, Cagra.0133s0006, Cagra.0133s0014, Cagra.0133s0034,
Cagra.0133s0066, Cagra.0133s0107, Cagra.0133s0108, Cagra.0147s0004, Cagra.0147s0030, Cagra.0154s0005, Cagra.0157s0008, Cagra.0167s0012, Cagra.0179s0022, Cagra.0202s0052, Cagra.0210s0001, Cagra.0216s0004, Cagra.0216s0029, Cagra.0216s0035, Cagra.0228s0023, Cagra.0228s0028, Cagra.0239s0072, Cagra.0248s0020, Cagra.0248s0123, Cagra.0259s0004, Cagra.0263s0022, Cagra.0277s0013, Cagra.0296s0001, Cagra.0301s0033, Cagra.0301s0038,
Cagra.0316s0023, Cagra.0316s0024, Cagra.0334s0013, Cagra.0338s0002, Cagra.0338s0005, Cagra.0338s0013, Cagra.0338s0014, Cagra.0342s0010, Cagra.0342s0011, Cagra.0342s0037, Cagra.0342s0054, Cagra.0345s0006, Cagra.0352s0016, Cagra.0380s0013, Cagra.0380s0082, Cagra.0389s0009, Cagra.0402s0023, Cagra.0404s0001, Cagra.0404s0005, Cagra.0404s0008, Cagra.0417s0014, Cagra.0430s0019, Cagra.0430s0021, Cagra.0430s0050, Cagra.0447s0004,
Cagra.0483s0024, Cagra.0483s0031, Cagra.0483s0057, Cagra.0483s0062, Cagra.0483s0087, Cagra.0487s0008, Cagra.0495s0040, Cagra.0534s0034, Cagra.0534s0046, Cagra.0537s0019, Cagra.0537s0020, Cagra.0537s0024, Cagra.0537s0025, Cagra.0538s0001, Cagra.0542s0001, Cagra.0542s0049, Cagra.0542s0060, Cagra.0549s0003, Cagra.0558s0016, Cagra.0562s0022, Cagra.0567s0026, Cagra.0568s0025, Cagra.0568s0056, Cagra.0568s0057, Cagra.0568s0074,
Cagra.0568s0167, Cagra.0568s0222, Cagra.0568s0232, Cagra.0569s0021, Cagra.0569s0027, Cagra.0570s0038, Cagra.0578s0030, Cagra.0578s0034, Cagra.0596s0050, Cagra.0612s0050, Cagra.0612s0063, Cagra.0612s0076, Cagra.0613s0010, Cagra.0622s0007, Cagra.0631s0001, Cagra.0635s0003, Cagra.0635s0033, Cagra.0645s0004, Cagra.0645s0005, Cagra.0645s0021, Cagra.0664s0018, Cagra.0664s0019, Cagra.0664s0025, Cagra.0664s0064, Cagra.0666s0031,
Cagra.0684s0031, Cagra.0686s0005, Cagra.0686s0019, Cagra.0686s0027, Cagra.0686s0028, Cagra.0686s0042, Cagra.0686s0052, Cagra.0686s0083, Cagra.0690s0016, Cagra.0698s0011, Cagra.0698s0012, Cagra.0698s0013, Cagra.0701s0019, Cagra.0716s0008, Cagra.0716s0032, Cagra.0716s0052, Cagra.0716s0074, Cagra.0716s0089, Cagra.0736s0026, Cagra.0753s0025, Cagra.0764s0007, Cagra.0769s0013, Cagra.0779s0012, Cagra.0799s0006, Cagra.0799s0008,
Cagra.0799s0032, Cagra.0804s0010, Cagra.0804s0011, Cagra.0808s0016, Cagra.0824s0063, Cagra.0824s0099, Cagra.0824s0131, Cagra.0834s0002, Cagra.0844s0009, Cagra.0844s0045, Cagra.0844s0046, Cagra.0860s0033, Cagra.0866s0001, Cagra.0876s0002, Cagra.0891s0013, Cagra.0891s0067, Cagra.0894s0008, Cagra.0897s0089, Cagra.0906s0003, Cagra.0906s0014, Cagra.0909s0010, Cagra.0909s0011, Cagra.0917s0021, Cagra.0917s0033, Cagra.0917s0035,
Cagra.0922s0003, Cagra.0926s0050, Cagra.0926s0060, Cagra.0926s0061, Cagra.0926s0062, Cagra.0926s0064, Cagra.0926s0086, Cagra.0946s0023, Cagra.0964s0001, Cagra.0993s0011, Cagra.0993s0040, Cagra.0993s0090, Cagra.1013s0021, Cagra.1013s0071, Cagra.10221s0007, Cagra.10304s0006, Cagra.10304s0007, Cagra.10304s0010, Cagra.10304s0011, Cagra.1033s0011, Cagra.10348s0005, Cagra.1036s0020, Cagra.1036s0039, Cagra.1036s0052, Cagra.10427s0028,
Cagra.10427s0034, Cagra.10427s0036, Cagra.10445s0011, Cagra.1062s0012, Cagra.1062s0020, Cagra.1062s0021, Cagra.1062s0055, Cagra.10664s0001, Cagra.10668s0002, Cagra.10726s0010, Cagra.10834s0001, Cagra.1085s0022, Cagra.1085s0075, Cagra.10917s0001, Cagra.1097s0007, Cagra.1105s0002, Cagra.11216s0008, Cagra.11359s0002, Cagra.1136s0015, Cagra.11502s0009, Cagra.11502s0011, Cagra.1157s0020, Cagra.1157s0028, Cagra.1158s0009, Cagra.1158s0011,
Cagra.11598s0004, Cagra.11649s0002, Cagra.11657s0002, Cagra.1189s0043, Cagra.1189s0044, Cagra.1189s0047, Cagra.1209s0013, Cagra.12113s0003, Cagra.12117s0001, Cagra.12252s0001, Cagra.1225s0014, Cagra.1225s0035, Cagra.1225s0038, Cagra.1225s0046, Cagra.1225s0126, Cagra.1226s0019, Cagra.1226s0073, Cagra.1226s0081, Cagra.12398s0007, Cagra.12607s0001, Cagra.1268s0035, Cagra.12696s0002, Cagra.12778s0002, Cagra.12845s0001, Cagra.12879s0002,
Cagra.13056s0008, Cagra.13063s0001, Cagra.1310s0016, Cagra.1317s0005, Cagra.1317s0014, Cagra.1317s0075, Cagra.1329s0010, Cagra.1329s0011, Cagra.13389s0010, Cagra.13424s0004, Cagra.13596s0007, Cagra.1361s0001, Cagra.1361s0071, Cagra.1364s0005, Cagra.1365s0008, Cagra.1365s0072, Cagra.1365s0115, Cagra.13768s0009, Cagra.1383s0002, Cagra.1383s0008, Cagra.1383s0047, Cagra.1383s0060, Cagra.1383s0063, Cagra.13895s0003, Cagra.1390s0013,
Cagra.1390s0026, Cagra.1390s0028, Cagra.1393s0003, Cagra.1398s0007, Cagra.1398s0008, Cagra.1398s0033, Cagra.1451s0010, Cagra.14571s0006, Cagra.14571s0007, Cagra.14689s0001, Cagra.1472s0016, Cagra.15036s0009, Cagra.15036s0066, Cagra.1504s0049, Cagra.1504s0053, Cagra.1508s0048, Cagra.1508s0053, Cagra.1508s0054, Cagra.1508s0121, Cagra.1508s0151, Cagra.1508s0152, Cagra.1508s0168, Cagra.15150s0001, Cagra.15158s0001, Cagra.15158s0010,
Cagra.15171s0004, Cagra.1517s0013, Cagra.1517s0024, Cagra.1517s0035, Cagra.1533s0002, Cagra.1561s0049, Cagra.1562s0002, Cagra.15722s0001, Cagra.15822s0015, Cagra.15959s0001, Cagra.1597s0018, Cagra.15997s0002, Cagra.1626s0001, Cagra.1629s0025, Cagra.1629s0027, Cagra.1636s0005, Cagra.16391s0002, Cagra.16391s0003, Cagra.1642s0043, Cagra.1642s0044, Cagra.1642s0075, Cagra.1642s0105, Cagra.16435s0021, Cagra.1655s0029, Cagra.1655s0037,
Cagra.1655s0062, Cagra.1655s0068, Cagra.16630s0010, Cagra.1663s0002, Cagra.16658s0001, Cagra.1670s0026, Cagra.1670s0033, Cagra.1671s0023, Cagra.1671s0032, Cagra.1671s0118, Cagra.1671s0125, Cagra.1671s0134, Cagra.1671s0183, Cagra.1671s0193, Cagra.1671s0195, Cagra.1671s0215, Cagra.1671s0242, Cagra.1671s0273, Cagra.1671s0317, Cagra.1671s0318, Cagra.1671s0358, Cagra.1671s0377, Cagra.1671s0388, Cagra.1671s0402, Cagra.1671s0403,
Cagra.1681s0013, Cagra.1681s0029, Cagra.1681s0030, Cagra.1681s0040, Cagra.1681s0053, Cagra.1688s0001, Cagra.1695s0001, Cagra.1696s0016, Cagra.1696s0041, Cagra.1696s0050, Cagra.17105s0001, Cagra.17167s0001, Cagra.1725s0074, Cagra.1725s0075, Cagra.1725s0083, Cagra.1725s0096, Cagra.17308s0001, Cagra.1742s0016, Cagra.1742s0029, Cagra.1744s0004, Cagra.17706s0001, Cagra.1772s0009, Cagra.1772s0010, Cagra.17899s0003, Cagra.17899s0004,
Cagra.17923s0002, Cagra.1822s0044, Cagra.1822s0048, Cagra.1822s0059, Cagra.18315s0001, Cagra.1850s0023, Cagra.1873s0005, Cagra.1873s0006, Cagra.1884s0006, Cagra.1891s0017, Cagra.18992s0002, Cagra.19043s0001, Cagra.1914s0012, Cagra.1914s0026, Cagra.1934s0002, Cagra.1952s0031, Cagra.1957s0005, Cagra.1960s0017, Cagra.1961s0044, Cagra.1961s0053, Cagra.1961s0089, Cagra.1961s0099, Cagra.1968s0039, Cagra.1968s0076, Cagra.1968s0145,
Cagra.1968s0146, Cagra.19733s0003, Cagra.1981s0005, Cagra.1981s0043, Cagra.1986s0005, Cagra.2007s0008, Cagra.20132s0006, Cagra.20132s0008, Cagra.20132s0012, Cagra.2021s0006, Cagra.20341s0001, Cagra.20893s0005, Cagra.2097s0024, Cagra.2098s0051, Cagra.2098s0052, Cagra.21079s0004, Cagra.21085s0001, Cagra.21096s0001, Cagra.2117s0035, Cagra.2117s0036, Cagra.2117s0040, Cagra.2145s0004, Cagra.2175s0002, Cagra.2179s0009, Cagra.2179s0026,
Cagra.2179s0033, Cagra.2179s0045, Cagra.2197s0013, Cagra.21986s0004, Cagra.2204s0006, Cagra.2235s0027, Cagra.2235s0032, Cagra.2236s0031, Cagra.2238s0018, Cagra.2238s0050, Cagra.2238s0052, Cagra.2238s0065, Cagra.22481s0003, Cagra.2248s0008, Cagra.2248s0009, Cagra.22783s0001, Cagra.22821s0001, Cagra.22929s0002, Cagra.23026s0001, Cagra.2306s0003, Cagra.2346s0020, Cagra.2350s0015, Cagra.2350s0046, Cagra.23812s0001, Cagra.23892s0001,
Cagra.23892s0002, Cagra.23907s0016, Cagra.23916s0001, Cagra.23916s0002, Cagra.23916s0004, Cagra.2406s0002, Cagra.2418s0003, Cagra.2420s0006, Cagra.2438s0009, Cagra.2438s0040, Cagra.24395s0004, Cagra.24411s0001, Cagra.2460s0015, Cagra.2460s0024, Cagra.2460s0025, Cagra.2460s0038, Cagra.2460s0046, Cagra.2471s0030, Cagra.2489s0005, Cagra.2495s0005, Cagra.2495s0019, Cagra.2515s0001, Cagra.2516s0022, Cagra.2527s0002, Cagra.2542s0003,
Cagra.2552s0001, Cagra.2622s0014, Cagra.2622s0031, Cagra.2623s0008, Cagra.2623s0009, Cagra.2625s0025, Cagra.2637s0016, Cagra.2641s0008, Cagra.2641s0009, Cagra.2662s0008, Cagra.2692s0001, Cagra.2692s0002, Cagra.2767s0005, Cagra.2805s0002, Cagra.2848s0061, Cagra.2848s0064, Cagra.2848s0078, Cagra.2849s0011, Cagra.2849s0012, Cagra.2897s0018, Cagra.29052s0001, Cagra.2925s0012, Cagra.2991s0023, Cagra.30114s0001, Cagra.3125s0006,
Cagra.3126s0019, Cagra.3132s0018, Cagra.3132s0019, Cagra.3132s0026, Cagra.3166s0002, Cagra.3181s0019, Cagra.3325s0004, Cagra.3346s0013, Cagra.3356s0055, Cagra.3356s0057, Cagra.3356s0062, Cagra.3366s0025, Cagra.3371s0001, Cagra.3373s0022, Cagra.3373s0054, Cagra.3392s0009, Cagra.3392s0014, Cagra.3392s0019, Cagra.3392s0020, Cagra.3418s0014, Cagra.3427s0005, Cagra.3432s0006, Cagra.3474s0009, Cagra.3501s0014, Cagra.3501s0046,
Cagra.3501s0079, Cagra.3501s0157, Cagra.3517s0011, Cagra.3517s0041, Cagra.3527s0023, Cagra.3528s0005, Cagra.3542s0007, Cagra.3598s0014, Cagra.3641s0014, Cagra.3675s0008, Cagra.3706s0014, Cagra.3706s0027, Cagra.3706s0041, Cagra.3706s0044, Cagra.3745s0010, Cagra.3745s0011, Cagra.3745s0020, Cagra.3754s0001, Cagra.3807s0005, Cagra.3812s0003, Cagra.3899s0003, Cagra.3954s0004, Cagra.3954s0020, Cagra.4001s0001, Cagra.4003s0038,
Cagra.4003s0047, Cagra.4006s0008, Cagra.4063s0002, Cagra.4091s0019, Cagra.4093s0014, Cagra.4137s0017, Cagra.4137s0018, Cagra.4138s0019, Cagra.4138s0035, Cagra.4138s0041, Cagra.4222s0010, Cagra.4237s0015, Cagra.4247s0007, Cagra.4247s0025, Cagra.4273s0011, Cagra.4348s0017, Cagra.4352s0001, Cagra.4395s0012, Cagra.4395s0025, Cagra.4395s0050, Cagra.4395s0069, Cagra.4395s0077, Cagra.4395s0163, Cagra.4395s0208, Cagra.4396s0027,
Cagra.4396s0032, Cagra.4396s0040, Cagra.4396s0041, Cagra.4396s0047, Cagra.4396s0058, Cagra.4399s0022, Cagra.4440s0010, Cagra.4553s0014, Cagra.4610s0005, Cagra.4739s0015, Cagra.4849s0014, Cagra.4923s0001, Cagra.4923s0004, Cagra.4960s0006, Cagra.5013s0007, Cagra.5017s0014, Cagra.5118s0009, Cagra.5118s0014, Cagra.5222s0002, Cagra.5235s0001, Cagra.5249s0007, Cagra.5341s0002, Cagra.5392s0002, Cagra.5414s0013, Cagra.5414s0020,
Cagra.5414s0034, Cagra.5497s0020, Cagra.5575s0007, Cagra.5641s0033, Cagra.5641s0059, Cagra.5641s0072, Cagra.5646s0001, Cagra.5647s0024, Cagra.5742s0014, Cagra.5770s0004, Cagra.5862s0006, Cagra.6008s0004, Cagra.6011s0017, Cagra.6013s0001, Cagra.6016s0001, Cagra.6133s0028, Cagra.6160s0027, Cagra.6181s0003, Cagra.6195s0003, Cagra.6254s0007, Cagra.6333s0003, Cagra.6333s0004, Cagra.6368s0005, Cagra.6372s0003, Cagra.6396s0002,
Cagra.6400s0001, Cagra.6617s0008, Cagra.6622s0016, Cagra.6624s0014, Cagra.6731s0001, Cagra.6757s0001, Cagra.6845s0004, Cagra.6845s0026, Cagra.6845s0032, Cagra.6942s0035, Cagra.6952s0009, Cagra.6981s0006, Cagra.7053s0005, Cagra.7053s0015, Cagra.7094s0004, Cagra.7094s0024, Cagra.7167s0004, Cagra.7354s0011, Cagra.7354s0012, Cagra.7393s0011, Cagra.7395s0001, Cagra.7477s0002, Cagra.7526s0027, Cagra.7888s0005, Cagra.7888s0007,
Cagra.7888s0008, Cagra.8005s0003, Cagra.8005s0012, Cagra.8005s0028, Cagra.8024s0001, Cagra.8111s0001, Cagra.8111s0005, Cagra.8164s0008, Cagra.8287s0001, Cagra.8545s0002, Cagra.8874s0011, Cagra.8874s0012, Cagra.8967s0004, Cagra.8967s0005, Cagra.8986s0002, Cagra.9361s0001, Cagra.9536s0014, Cagra.9571s0003

Regulon: Cagra.0402s0077 targets
